Pathway: ABC transporters - Leuconostoc lactis
KEGG pathway llf02010
Organism: Leuconostoc lactis (Prokaryotes > Bacteria > Bacilli > Leuconostoc)
Derived from the reference map by orthology, which does not show that the pathway is active here.
Class: Environmental Information Processing > Membrane transport

## Interactions and regulation (reference wiring, genes placed by orthology)
  Orthophosphate is linked to the complex of BCR17_06335 [pstB]/BCR17_06340 [pstB] + BCR17_06330 [pstA] + BCR17_06325 [pstC] + BCR17_06310 [pstS]/BCR17_06320 [pstS] (relation type not given).
  L-Glutamine is linked to the complex of BCR17_02415 [glnQ] + BCR17_02410 [glnH]/BCR17_02420 [glnH] (relation type not given).
  Orthophosphoric monoester is linked to the complex of BCR17_04495 [phnC] + BCR17_04500 [phnE]/BCR17_04505 [phnE] + BCR17_04490 [phnD] (relation type not given).
  Teichoic acid is linked to the complex of BCR17_07845 [tagH] + BCR17_07850 [tagG] (relation type not given).
  L-Aspartate/L-Glutamate/L-Glutamine is linked to the complex of BCR17_03495 [peb1A] + BCR17_03485 [peb1B]/BCR17_03490 [peb1B] + BCR17_03500 [peb1C] (relation type not given).
  Spermidine/Putrescine is linked to the complex of BCR17_04715 [potA] + BCR17_04720 [potB] + BCR17_04725 [potC] + BCR17_04730 [potD]/BCR17_07790 [potD] (relation type not given).
  Fe3+ is linked to the complex of BCR17_03635 [afuC] + BCR17_03630 [afuB] + BCR17_03640 [afuA] (relation type not given).
  L-Cystine is linked to the complex of glnQ/BCR17_02670 [tcyC] + BCR17_02665 [tcyB] + BCR17_02660 [tcyA] (relation type not given).
  L-Cystine is linked to the complex of BCR17_00130 [tcyN] + BCR17_00135 [tcyM] + BCR17_00145 [tcyL] + BCR17_00140 [tcyK] (relation type not given).
  L-Arginine/L-Lysine/L-Histidine is linked to the complex of BCR17_01155 [artQ] + glnQ (relation type not given).
  Maltose/Maltodextrin is linked to BCR17_00830 [msmX] (relation type not given).
  Betaine/Choline/L-Proline is linked to the complex of BCR17_05915 [proV] + BCR17_05920 [proW] (relation type not given).
  Betaine/Choline/L-Proline is linked to the complex of BCR17_08180 [opuA] + BCR17_01920 [opuC]/BCR17_08185 [opuC] (relation type not given).
  Galactose oligosaccharide/Cyclomaltodextrin/Maltodextrin is linked to the complex of BCR17_00830 [msmX] + BCR17_00815 [ganQ] + BCR17_00820 [ganP] + BCR17_00825 [cycB] (relation type not given).
  L-Valine/L-Leucine/L-Isoleucine is linked to the complex of BCR17_01390 [livF] + BCR17_01395 [livG] + BCR17_01400 [livM] + BCR17_01405 [livH] + BCR17_01410 [livK] (relation type not given).
  Melibiose/Raffinose/Isomaltotriose is linked to BCR17_00830 [msmX] (relation type not given).
  Mannitol/D-Sorbitol is linked to BCR17_00830 [msmX] (relation type not given).
  D-Methionine is linked to the complex of BCR17_05625 [metN] + BCR17_05620 [metI] + BCR17_05275 [metQ] group (BCR17_05275 [metQ], BCR17_05635 [metQ], BCR17_05640 [metQ], BCR17_08325 [metQ]) (relation type not given).
  Sucrose/Maltose/alpha,alpha-Trehalose is linked to BCR17_00830 [msmX] (relation type not given).
  Oligopeptide is linked to the complex of BCR17_03460 [oppF] + BCR17_03465 [oppD] + BCR17_03470 [oppC] + BCR17_03475 [oppB] + BCR17_01700 [oppA] group (BCR17_01700 [oppA], BCR17_02865 [oppA], BCR17_03480 [oppA], BCR17_05290 [oppA]) (relation type not given).
  Cellobiose is linked to BCR17_00830 [msmX] (relation type not given).
  alpha-1,5-L-Arabinobiose/alpha-1,5-L-Arabinotriose/alpha-1,5-L-Arabinotetraose is linked to BCR17_00830 [msmX] (relation type not given).
  Chitobiose is linked to BCR17_00830 [msmX] (relation type not given).
  D-Glucose/D-Mannose is linked to BCR17_00830 [msmX] (relation type not given).
  Adenosine/Inosine/Uridine is linked to the complex of BCR17_00975 [bmpA]/BCR17_02425 [bmpA]/BCR17_03820 [bmpA] + BCR17_04350 [nupC] + BCR17_04340 [nupA] + BCR17_04345 [nupB] (relation type not given).
  Biotin is linked to BCR17_05905 [bioY] (relation type not given).
  Biotin is linked to the complex of BCR17_03355 [ecfT]/BCR17_04895 [ecfT]/BCR17_05580 [ecfT] + BCR17_04885 [ecfA1] + BCR17_05905 [bioY] + BCR17_04890 [ecfA2] (relation type not given).
  sn-Glycerol 3-phosphate is linked to the complex of BCR17_07335 [ugpC] + BCR17_07345 [ugpE] + BCR17_07340 [ugpA] + BCR17_07350 [ugpB] (relation type not given).

## Genes
  BCR17_03640: ABC transporter [K02012]
  BCR17_03630: ABC transporter permease [K02011]
  BCR17_03635: spermidine/putrescine ABC transporter ATP-binding protein [K02010; EC 7.2.2.7]
  BCR17_04730: spermidine/putrescine ABC transporter substrate-binding protein [K11069]
  BCR17_07790: hypothetical protein [K11069]
  BCR17_04725: spermidine/putrescine ABC transporter permease PotC [K11070]
  BCR17_04720: spermidine/putrescine ABC transporter permease [K11071]
  BCR17_04715: spermidine/putrescine ABC transporter ATP-binding protein [K11072; EC 7.6.2.11]
  BCR17_05920: glycine/betaine ABC transporter permease [K02001]
  BCR17_05915: glycine betaine/L-proline ABC transporter ATP-binding protein [K02000; EC 7.6.2.9]
  BCR17_01920: glycine/betaine ABC transporter permease [K05845]
  BCR17_08185: glycine/betaine ABC transporter permease [K05845]
  BCR17_08180: ABC transporter ATP-binding protein [K05847; EC 7.6.2.9]
  BCR17_00830: sugar ABC transporter ATP-binding protein [K10112; EC 7.5.2.-]
  BCR17_00825: sugar ABC transporter substrate-binding protein [K15770]
  BCR17_00820: sugar ABC transporter permease [K15771]
  BCR17_00815: sugar ABC transporter permease [K15772]
  BCR17_00975: BMP family ABC transporter substrate-binding protein [K07335]
  BCR17_02425: BMP family ABC transporter substrate-binding protein [K07335]
  BCR17_03820: BMP family ABC transporter substrate-binding protein [K07335]
  BCR17_04345: ABC transporter permease [K23535]
  BCR17_04350: sugar ABC transporter permease [K23536]
  BCR17_04340: heme ABC transporter ATP-binding protein [K23537]
  BCR17_07350: sugar ABC transporter substrate-binding protein [K05813]
  BCR17_07340: glycerol-3-phosphate ABC transporter permease [K05814]
  BCR17_07345: glycerol-3-phosphate ABC transporter permease [K05815]
  BCR17_07335: sugar ABC transporter ATP-binding protein [K05816; EC 7.6.2.10]
  BCR17_06310: phosphate ABC transporter substrate-binding protein [K02040]
  BCR17_06320: phosphate ABC transporter substrate-binding protein [K02040]
  BCR17_06325: phosphate ABC transporter permease subunit PstC [K02037]
  BCR17_06330: phosphate ABC transporter, permease protein PstA [K02038]
  BCR17_06335: phosphate ABC transporter ATP-binding protein [K02036; EC 7.3.2.1]
  BCR17_06340: phosphate ABC transporter ATP-binding protein [K02036; EC 7.3.2.1]
  BCR17_04490: phosphonate ABC transporter substrate-binding protein [K02044]
  BCR17_04500: phosphonate ABC transporter, permease protein PhnE [K02042]
  BCR17_04505: phosphonate ABC transporter, permease protein PhnE [K02042]
  BCR17_04495: phosphonate ABC transporter ATP-binding protein [K02041; EC 7.3.2.2]
  BCR17_02410: glutamine ABC transporter substrate-binding protein [K10036]
  BCR17_02420: glutamine ABC transporter substrate-binding protein [K10036]
  BCR17_02415: peptide ABC transporter ATP-binding protein [K10038; EC 7.4.2.1]
  BCR17_03495: glutamine ABC transporter substrate-binding protein [K10039]
  BCR17_03485: glutamine ABC transporter permease [K10040]
  BCR17_03490: glutamine ABC transporter permease [K10040]
  BCR17_03500: amino acid ABC transporter ATP-binding protein [K10041; EC 7.4.2.1]
  BCR17_02660: amino acid ABC transporter substrate-binding protein [K02424]
  BCR17_02665: cysteine ABC transporter permease [K10009]
  glnQ (BCR17_00115): glutamine ABC transporter ATP-binding protein [K10010; EC 7.4.2.1]
  BCR17_02670: arginine ABC transporter ATP-binding protein ArtP [K10010; EC 7.4.2.1]
  BCR17_00140: amino acid ABC transporter substrate-binding protein [K16957]
  BCR17_00145: amino acid ABC transporter permease [K16958]
  BCR17_00135: amino acid ABC transporter permease [K16959]
  BCR17_00130: amino acid ABC transporter ATP-binding protein [K16960; EC 7.4.2.1]
  BCR17_01155: ABC transporter permease [K17077]
  glnQ (BCR17_01270): glutamine ABC transporter ATP-binding protein [K23060; EC 7.4.2.1]
  BCR17_01410: branched-chain amino acid ABC transporter substrate-binding protein [K01999]
  BCR17_01405: ABC transporter permease [K01997]
  BCR17_01400: branched-chain amino acid ABC transporter permease [K01998]
  BCR17_01395: ABC transporter ATP-binding protein [K01995]
  BCR17_01390: ABC transporter ATP-binding protein [K01996]
  BCR17_05275: ABC transporter substrate-binding protein [K02073]
  BCR17_05635: ABC transporter substrate-binding protein [K02073]
  BCR17_05640: ABC transporter substrate-binding protein [K02073]
  BCR17_08325: methionine ABC transporter substrate-binding protein [K02073]
  BCR17_05620: methionine ABC transporter permease [K02072]
  BCR17_05625: methionine ABC transporter ATP-binding protein [K02071]
  BCR17_01700: peptide ABC transporter substrate-binding protein [K15580]
  BCR17_02865: ABC transporter substrate-binding protein [K15580]
  BCR17_03480: ABC transporter substrate-binding protein [K15580]
  BCR17_05290: peptide ABC transpoter substrate-binding protein [K15580]
  BCR17_03475: peptide ABC transporter permease [K15581]
  BCR17_03470: peptide ABC transporter permease [K15582]
  BCR17_03465: peptide ABC transporter ATP-binding protein [K15583]
  BCR17_03460: peptide ABC transporter substrate-binding protein [K10823]
  BCR17_05905: biotin biosynthesis protein BioY [K03523]
  BCR17_03355: hypothetical protein [K16785]
  BCR17_04895: cobalt ABC transporter ATP-binding protein [K16785]
  BCR17_05580: cobalt ABC transporter permease [K16785]
  BCR17_04885: energy-coupling factor transporter ATPase [K16786; EC 7.-.-.-]
  BCR17_04890: energy-coupling factor transporter ATPase [K16787; EC 7.-.-.-]
  BCR17_07850: phosphate ABC transporter permease [K09692]
  BCR17_07845: teichoic acid ABC transporter ATP-binding protein [K09693; EC 7.5.2.4]
  BCR17_03790: hypothetical protein [K16919]
  BCR17_03795: ABC transporter ATP-binding protein [K16921]
  BCR17_03510: multidrug ABC transporter permease/ATP-binding protein [K18889]
  BCR17_03505: multidrug ABC transporter ATP-binding protein [K18890]
  BCR17_02275: multidrug ABC transporter ATP-binding protein [K18891]
  BCR17_02270: multidrug ABC transporter permease [K18892]
  BCR17_01810: thiol reductant ABC exporter subunit CydC [K16012]
  BCR17_01815: thiol reductant ABC exporter subunit CydD [K16013]
  BCR17_01715: ABC-F type ribosomal protection protein [K19350]
